Protein biosynthesis > translation initiation > Pre-Initiation Complex (PIC) module > eIF3 mRNA-to-PIC binding complex > component eIF3f
Schrenkiella parvula, MapMan bin assignment (PLAZA 5.0)

Identifier: 17.4.1.3.6
Parent bin: Protein biosynthesis > translation initiation > Pre-Initiation Complex (PIC) module > eIF3 mRNA-to-PIC binding complex

Genes assigned to this bin (1):
- Sp4g22300
